Organism: Methylophaga thiooxydans DMS010. Proteins placed by automatic annotation (unreviewed entries).

Member: pyruvate, water dikinase (EC 2.7.9.2). Genes: ppsA (MDMS009_2210, C0N7L3)
  pyruvate + ATP + H2O = phosphoenolpyruvate + AMP + phosphate + 2 H(+) [RHEA:11364]
Member: glucose-6-phosphate isomerase (EC 5.3.1.9). Genes: pgi (MDMS009_445, C0N2N9)
  alpha-D-glucose 6-phosphate = beta-D-fructose 6-phosphate [RHEA:11816]
Member: triose-phosphate isomerase (EC 5.3.1.1). Genes: tpiA (MDMS009_2019, C0N712)
  D-glyceraldehyde 3-phosphate = dihydroxyacetone phosphate [RHEA:18585]

Pathway: gluconeogenesis (carbohydrate biosynthesis) in Methylophaga thiooxydans DMS010.
